FoF1-type ATP synthase in Campylobacter jejuni sub jejuni NCTC 11168 ATCC 700819

Genome GCF_000009085.1 (Campylobacterota); 9 of 12 orthologous groups present.

- AtpA, FoF1-type ATP synthase, alpha subunit (COG0056; EC 7.1.2.2): Cj0105 (YP_002343565.1, 501 aa)
  ATP + H2O + 4 H(+)(in) = ADP + phosphate + 5 H(+)(out)
- AtpD, FoF1-type ATP synthase, beta subunit (COG0055; EC 7.1.2.2): Cj0107 (YP_002343567.1, 465 aa)
  ATP + H2O + 4 H(+)(in) = ADP + phosphate + 5 H(+)(out)
- AtpG, FoF1-type ATP synthase, gamma subunit (COG0224; EC 7.1.2.2): Cj0106 (YP_002343566.1, 294 aa)
  ATP + H2O + 4 H(+)(in) = ADP + phosphate + 5 H(+)(out)
- AtpH, FoF1-type ATP synthase, delta subunit (COG0712; EC 7.1.2.2): Cj0104 (YP_002343564.1, 173 aa)
  ATP + H2O + 4 H(+)(in) = ADP + phosphate + 5 H(+)(out)
- AtpC, FoF1-type ATP synthase, epsilon subunit (COG0355; EC 7.1.2.2): Cj0108 (YP_002343568.1, 129 aa)
  ATP + H2O + 4 H(+)(in) = ADP + phosphate + 5 H(+)(out)
- AtpB, FoF1-type ATP synthase, membrane subunit a (COG0356; EC 7.1.2.2): Cj1204c (YP_002344595.1, 226 aa)
  ATP + H2O + 4 H(+)(in) = ADP + phosphate + 5 H(+)(out)
- AtpF, FoF1-type ATP synthase, membrane subunit b or b' (COG0711; EC 7.1.2.2): Cj0102 (YP_002343562.1, 141 aa), Cj0103 (YP_002343563.1, 170 aa)
  ATP + H2O + 4 H(+)(in) = ADP + phosphate + 5 H(+)(out)
- AtpE, FoF1-type ATP synthase, membrane subunit c/Archaeal/vacuolar-type H+-ATPase, subunit K (COG0636; EC 7.1.2.2): Cj0936 (YP_002344334.1, 112 aa)
  ATP + H2O + 4 H(+)(in) = ADP + phosphate + 5 H(+)(out)
- AtpZ, FoF1-type ATP synthase AtpZ/Atp1/AtpQ subunit, putative Ca2+/Mg2+ transporter (COG5336; EC 7.1.2.2): Cj0852c (YP_002344259.1, 109 aa)
  ATP + H2O + 4 H(+)(in) = ADP + phosphate + 5 H(+)(out)
Not found in this genome: AtpI (COG3312), Atp1 (COG5756), AtpR (COG5757)
